Tyrosine metabolism in Halomonas halodenitrificans DSM 735
Subsystem of EMBL GEMs Halomonas halodenitrificans DSM 735, a genome-scale metabolic model of Halomonas halodenitrificans DSM 735. It holds 3 reactions and 1 gene.
The model file names no subsystems; reactions are grouped by the subsystem or pathway that their identifiers have in BiGG, VMH, KEGG or MetaCyc, so a group may be only a fragment of its pathway.

1. 4 carboxy 2 hydroxymuconate 6 semialdehyde dehydrogenase, EC 1.2.1.60
   H2O + NAD+ + 2-Hydroxy-5-carboxymethylmuconate-Semialdehyde -> 2 H+ + NADH + 5-Carboxymethyl-2-hydroxymuconate  (cytosol)

2. 5 carboxymethyl 2 hydroxymuconate delta isomerase, EC 5.3.3.10
   5-Carboxymethyl-2-hydroxymuconate -> 5-Carboxy-2-oxohept-3-enedioate  (cytosol)

3. 2-hydroxyhepta-2,4-diene-1,7-dioate isomerase
   2-Hydroxyhepta-2-4-dienedioate <-> 2-Oxohept-3-ene-1,7-dioate  (cytosol)
   Genes: WP_027960451.1